1,6-anhydro-N-acetylmuramate degradation in Paenibacillus ferrarius

Class: Amino-sugar metabolism. Proteins placed by automatic annotation (unreviewed entries).

Member: anhydro-N-acetylmuramic acid kinase (EC 2.7.1.170). Genes: anmK (BC351_20050, A0A1V4HPQ1)
  1,6-anhydro-N-acetyl-beta-muramate + ATP + H2O = N-acetyl-D-muramate 6-phosphate + ADP + H(+) [RHEA:24952]
